Lipid IV(A) biosynthesis in Oceaniferula marina

Class: Glycolipid biosynthesis. Proteins placed by automatic annotation (unreviewed entries).

Sub-pathway: lipid IV(A) from (3R)-3-hydroxytetradecanoyl-[acyl-carrier-protein] and UDP-N-acetyl-alpha-D-glucosamine
Step 1 of 6: acyl-[acyl-carrier-protein]--UDP-N-acetylglucosamine O-acyltransferase (EC 2.3.1.129). Genes: lpxA (HW115_09010, A0A851GDB0)
  a (3R)-hydroxyacyl-[ACP] + UDP-N-acetyl-alpha-D-glucosamine = a UDP-3-O-[(3R)-3-hydroxyacyl]-N-acetyl-alpha-D-glucosamine + holo-[ACP] [RHEA:67812]
Step 2 of 6: UDP-3-O-acyl-N-acetylglucosamine deacetylase (EC 3.5.1.108); 3-hydroxyacyl-[acyl-carrier-protein] dehydratase (EC 4.2.1.59). Genes: lpxC (HW115_09005, A0A851GKY0)
  a UDP-3-O-[(3R)-3-hydroxyacyl]-N-acetyl-alpha-D-glucosamine + H2O = a UDP-3-O-[(3R)-3-hydroxyacyl]-alpha-D-glucosamine + acetate [RHEA:67816]
  a (3R)-hydroxyacyl-[ACP] = a (2E)-enoyl-[ACP] + H2O [RHEA:13097]
Step 6 of 6: tetraacyldisaccharide 4'-kinase (EC 2.7.1.130). Genes: lpxK (HW115_18790, A0A851GKU8)
  a lipid A disaccharide + ATP = a lipid IVA + ADP + H(+) [RHEA:67840]
